One subsystem of Path2Models BMID000000142117, a genome-scale metabolic model of Plasmodium cynomolgi strain B: 1 reaction and 1 gene.
The model assigns no subsystems; reactions are grouped by the KEGG pathway of their KEGG reaction, so a group may be only a fragment of its pathway. Arrows are two-way because the pipeline did not curate directions.

1. Acetyl-CoA:carbon-dioxide ligase (ADP-forming), EC 6.4.1.2
   H(+) + malonyl-CoA(5-) + ADP + phosphate <=> acetyl-CoA(4-) + ATP + bicarbonate  (intracellular)
   Genes: PCYB_124540
   KEGG R00742

Subsystem: Aflatoxin biosynthesis